A KEGG organism pathway
Organism: Fervidobacterium thailandense (Prokaryotes > Bacteria > Thermotogota > Fervidobacterium)
Genes are placed on KEGG's reference pathway by orthology. The organism may not use every step.
Only part of this genome's gene assignments is listed here.

Reactions
- L-Tyrosine => L-Tyrosyl-tRNA(Tyr). ATP + L-Tyrosine + tRNA(Tyr) <=> AMP + Diphosphate + L-Tyrosyl-tRNA(Tyr) (R02918, EC 6.1.1.1). Catalysed by tyrosyl-tRNA synthetase: tyrS (U0O82_03695).
- L-Arginine => L-Arginyl-tRNA(Arg). ATP + L-Arginine + tRNA(Arg) <=> AMP + Diphosphate + L-Arginyl-tRNA(Arg) (R03646, EC 6.1.1.19). Catalysed by arginyl-tRNA synthetase: argS (U0O82_09330).
- L-Asparagine => L-Asparaginyl-tRNA(Asn). ATP + L-Asparagine + tRNA(Asn) <=> AMP + Diphosphate + L-Asparaginyl-tRNA(Asn) (R03648, EC 6.1.1.22). Catalysed by asparaginyl-tRNA synthetase: asnS (U0O82_01590).
- L-Asparaginyl-tRNA(Asn) => L-Aspartyl-tRNA(Asn). L-Asparaginyl-tRNA(Asn) + L-Glutamate + Orthophosphate + ADP <=> L-Aspartyl-tRNA(Asn) + L-Glutamine + ATP + H2O (R04212, EC 6.3.5.6). Catalysed by aspartyl-tRNA(Asn)/glutamyl-tRNA(Gln) amidotransferase subunit A: gatA (U0O82_06080); aspartyl-tRNA(Asn)/glutamyl-tRNA(Gln) amidotransferase subunit B: gatB (U0O82_06085); aspartyl-tRNA(Asn)/glutamyl-tRNA(Gln) amidotransferase subunit C: gatC (U0O82_05260).
- L-Cysteine => L-Cysteinyl-tRNA(Cys). ATP + L-Cysteine + tRNA(Cys) <=> AMP + Diphosphate + L-Cysteinyl-tRNA(Cys) (R03650, EC 6.1.1.16). Catalysed by cysteinyl-tRNA synthetase: cysS (U0O82_09205).
- L-Glutamate => L-Glutamyl-tRNA(Gln). ATP + L-Glutamate + tRNA(Gln) <=> AMP + Diphosphate + L-Glutamyl-tRNA(Gln) (R03651, EC 6.1.1.24). Catalysed by nondiscriminating glutamyl-tRNA synthetase: gltX (U0O82_09210).
- Glutaminyl-tRNA => L-Glutamyl-tRNA(Gln). Glutaminyl-tRNA + L-Glutamate + Orthophosphate + ADP <=> L-Glutamyl-tRNA(Gln) + L-Glutamine + ATP + H2O (R03905, EC 6.3.5.7). Catalysed by aspartyl-tRNA(Asn)/glutamyl-tRNA(Gln) amidotransferase subunit A: gatA; aspartyl-tRNA(Asn)/glutamyl-tRNA(Gln) amidotransferase subunit B: gatB; aspartyl-tRNA(Asn)/glutamyl-tRNA(Gln) amidotransferase subunit C: gatC.
- Glycine => Glycyl-tRNA(Gly). ATP + Glycine + tRNA(Gly) <=> AMP + Diphosphate + Glycyl-tRNA(Gly) (R03654, EC 6.1.1.14). Catalysed by glycyl-tRNA synthetase beta chain: glyS (U0O82_06910).
- L-Isoleucine => L-Isoleucyl-tRNA(Ile). ATP + L-Isoleucine + tRNA(Ile) <=> AMP + Diphosphate + L-Isoleucyl-tRNA(Ile) (R03656, EC 6.1.1.5). Catalysed by isoleucyl-tRNA synthetase: ileS (U0O82_01480).
- L-Leucine => L-Leucyl-tRNA. ATP + L-Leucine + tRNA(Leu) <=> AMP + Diphosphate + L-Leucyl-tRNA (R03657, EC 6.1.1.4). Catalysed by leucyl-tRNA synthetase: leuS (U0O82_05200).
- L-Lysine => L-Lysyl-tRNA. ATP + L-Lysine + tRNA(Lys) <=> AMP + Diphosphate + L-Lysyl-tRNA (R03658, EC 6.1.1.6). Catalysed by lysyl-tRNA synthetase, class II: lysS (U0O82_09030).
- L-Methionine => L-Methionyl-tRNA. ATP + L-Methionine + tRNA(Met) <=> AMP + Diphosphate + L-Methionyl-tRNA (R03659, EC 6.1.1.10). Catalysed by methionyl-tRNA synthetase: metG (U0O82_06765).
- L-Methionyl-tRNA + 10-Formyltetrahydrofolate <=> Tetrahydrofolate + N-Formylmethionyl-tRNA (R03940, EC 2.1.2.9). Catalysed by methionyl-tRNA formyltransferase: fmt (U0O82_01365).
- L-Phenylalanine => L-Phenylalanyl-tRNA(Phe). ATP + L-Phenylalanine + tRNA(Phe) <=> AMP + Diphosphate + L-Phenylalanyl-tRNA(Phe) (R03660, EC 6.1.1.20). Catalysed by phenylalanyl-tRNA synthetase alpha chain: pheS (U0O82_04990); phenylalanyl-tRNA synthetase beta chain: pheT (U0O82_05735).
- L-Serine => L-Seryl-tRNA(Ser). ATP + L-Serine + tRNA(Ser) <=> AMP + Diphosphate + L-Seryl-tRNA(Ser) (R03662, EC 6.1.1.11). Catalysed by seryl-tRNA synthetase: serS (U0O82_05220).
- L-Threonine => L-Threonyl-tRNA(Thr). ATP + L-Threonine + tRNA(Thr) <=> AMP + Diphosphate + L-Threonyl-tRNA(Thr) (R03663, EC 6.1.1.3). Catalysed by threonyl-tRNA synthetase: thrS (U0O82_09695).
- L-Tryptophan => L-Tryptophanyl-tRNA(Trp). ATP + L-Tryptophan + tRNA(Trp) <=> AMP + Diphosphate + L-Tryptophanyl-tRNA(Trp) (R03664, EC 6.1.1.2). Catalysed by tryptophanyl-tRNA synthetase: trpS (U0O82_08280).
- L-Aspartate => L-Aspartyl-tRNA(Asp). tRNA(Asp) + L-Aspartate + ATP <=> L-Aspartyl-tRNA(Asp) + Diphosphate + AMP (R05577, EC 6.1.1.12). Catalysed by aspartyl-tRNA synthetase: aspS (U0O82_06010).
- L-Glutamate => L-Glutamyl-tRNA(Glu). tRNA(Glu) + L-Glutamate + ATP <=> L-Glutamyl-tRNA(Glu) + Diphosphate + AMP (R05578, EC 6.1.1.17, 6.1.1.24). Catalysed by glutamyl-tRNA synthetase: gltX (U0O82_06670); nondiscriminating glutamyl-tRNA synthetase: gltX.
- L-Serine => L-Seryl-tRNA(Sec). ATP + L-Serine + tRNA(Sec) <=> AMP + Diphosphate + L-Seryl-tRNA(Sec) (R08218, EC 6.1.1.11). Catalysed by seryl-tRNA synthetase: serS.

Other genes on the map
- U0O82_06315: tRNA-Trp [K14235]

This pathway is Aminoacyl-tRNA biosynthesis - Fervidobacterium thailandense.
KEGG pathway fthl00970
Class: Genetic Information Processing > Translation
